XMP biosynthesis via de novo pathway in Eimeria acervulina

Class: Purine metabolism. Proteins placed by automatic annotation (unreviewed entries).

Sub-pathway: XMP from IMP
Step 1 of 1: IMP dehydrogenase (EC 1.1.1.205). Genes: EAH_00004360 (U6GCU3)
  IMP + NAD(+) + H2O = XMP + NADH + H(+) [RHEA:11708]
